A KEGG organism pathway
Organism: Bacteroides caccae (Prokaryotes > Bacteria > Bacteroidota > Bacteroides)
Derived from the reference map by orthology, which does not show that the pathway is active here.

Genes:
  CGC64_03330: flagellar motor protein MotB [K02557]
  CGC64_14745: RNA polymerase subunit sigma [K03086]
  rpoN (CGC64_01245): RNA polymerase sigma-54 factor [K03092]

This pathway is Flagellar assembly - Bacteroides caccae.
KEGG pathway bcac02040
Class: Cellular Processes > Cell motility
